A KEGG organism pathway
Organism: Alicyclobacillus acidocaldarius subsp. acidocaldarius DSM 446 (Prokaryotes > Bacteria > Bacilli > Alicyclobacillus)
Derived from the reference map by orthology, which does not show that the pathway is active here.

[Reaction sequence 1]
Step 1: Chorismate <=> Isochorismate (R01717, EC 5.4.4.2). Catalysed by menaquinone-specific isochorismate synthase: Aaci_1919.
Step 2: Isochorismate => 2-Succinyl-5-enolpyruvyl-6-hydroxy-3-cyclohexene-1-carboxylate. Isochorismate + 2-Oxoglutarate <=> 2-Succinyl-5-enolpyruvyl-6-hydroxy-3-cyclohexene-1-carboxylate + CO2 (R08165, EC 2.2.1.9). Catalysed by 2-succinyl-5-enolpyruvyl-6-hydroxy-3-cyclohexene-1-carboxylate synthase: Aaci_1918.
Step 3: 2-Succinyl-5-enolpyruvyl-6-hydroxy-3-cyclohexene-1-carboxylate => (1R,6R)-6-Hydroxy-2-succinylcyclohexa-2,4-diene-1-carboxylate. 2-Succinyl-5-enolpyruvyl-6-hydroxy-3-cyclohexene-1-carboxylate <=> (1R,6R)-6-Hydroxy-2-succinylcyclohexa-2,4-diene-1-carboxylate + Pyruvate (R08166, EC 4.2.99.20). Catalysed by 2-succinyl-6-hydroxy-2,4-cyclohexadiene-1-carboxylate synthase: Aaci_1917.
Step 4: (1R,6R)-6-Hydroxy-2-succinylcyclohexa-2,4-diene-1-carboxylate => 2-Succinylbenzoate. 2-Succinylbenzoate + H2O <=> (1R,6R)-6-Hydroxy-2-succinylcyclohexa-2,4-diene-1-carboxylate (R04031, EC 4.2.1.113). Catalysed by o-succinylbenzoate synthase: Aaci_0404.
Step 5: 2-Succinylbenzoate => 2-Succinylbenzoyl-CoA. ATP + 2-Succinylbenzoate + CoA <=> AMP + Diphosphate + 2-Succinylbenzoyl-CoA (R04030, EC 6.2.1.26). Catalysed by o-succinylbenzoate---CoA ligase: Aaci_1920.
Step 6: 2-Succinylbenzoyl-CoA <=> 1,4-Dihydroxy-2-naphthoyl-CoA. 2-Succinylbenzoyl-CoA <=> 1,4-Dihydroxy-2-naphthoyl-CoA + H2O (R07263, EC 4.1.3.36). Catalysed by naphthoate synthase: Aaci_1921.
Step 7: 1,4-Dihydroxy-2-naphthoyl-CoA => 1,4-Dihydroxy-2-naphthoate. 1,4-Dihydroxy-2-naphthoyl-CoA + H2O <=> 1,4-Dihydroxy-2-naphthoate + CoA (R07262, EC 3.1.2.28). Catalysed by 1,4-dihydroxy-2-naphthoyl-CoA hydrolase: Aaci_1024.
Step 8: 1,4-Dihydroxy-2-naphthoate + all-trans-Polyprenyl diphosphate => Demethylmenaquinol. all-trans-Polyprenyl diphosphate + 1,4-Dihydroxy-2-naphthoate <=> Demethylmenaquinol + Diphosphate + CO2 (R10757, EC 2.5.1.74). Catalysed by 1,4-dihydroxy-2-naphthoate polyprenyltransferase: Aaci_1922.
Step 9: Demethylmenaquinol => Menaquinol. Demethylmenaquinol + S-Adenosyl-L-methionine <=> Menaquinol + S-Adenosyl-L-homocysteine (R09736, EC 2.1.1.163). Catalysed by demethylmenaquinone methyltransferase / 2-methoxy-6-polyprenyl-1,4-benzoquinol methylase: Aaci_1693.

[Further reactions]
2-Methoxy-6-all-trans-polyprenyl-1,4-benzoquinol => 5-Methoxy-2-methyl-3-(all-trans-polyprenyl)benzene-1,4-diol. S-Adenosyl-L-methionine + 2-Methoxy-6-all-trans-polyprenyl-1,4-benzoquinol <=> S-Adenosyl-L-homocysteine + 5-Methoxy-2-methyl-3-(all-trans-polyprenyl)benzene-1,4-diol (R09737, EC 2.1.1.201). Catalysed by demethylmenaquinone methyltransferase / 2-methoxy-6-polyprenyl-1,4-benzoquinol methylase: Aaci_1693.
Phylloquinone => Phylloquinol. Phylloquinone + NADH + H+ <=> Phylloquinol + NAD+ (R03816, EC 1.6.5.2). Catalysed by NAD(P)H dehydrogenase (quinone): Aaci_1251.
Menaquinone => Menaquinol. Menaquinone + H+ + NADH <=> Menaquinol + NAD+ (R02964, EC 1.6.5.2). Catalysed by NAD(P)H dehydrogenase (quinone): Aaci_1251.
2-Polyprenyl-6-methoxy-1,4-benzoquinone + S-Adenosyl-L-methionine <=> 2-Polyprenyl-3-methyl-6-methoxy-1,4-benzoquinone + S-Adenosyl-L-homocysteine (R08774). Catalysed by demethylmenaquinone methyltransferase / 2-methoxy-6-polyprenyl-1,4-benzoquinol methylase: Aaci_1693.

[Compounds on the reference map, across all species]
L-Tyrosine; 4-Hydroxybenzoate; p-Coumaroyl-CoA; Chorismate; Geranyl diphosphate; Geranylgeranyl diphosphate; Ubiquinol; Ubiquinone; trans-Cinnamate; Homogentisate; 4-Coumarate; Menaquinone; Isochorismate; 3-(4-Hydroxyphenyl)pyruvate; Phylloquinone; alpha-Tocopherol; gamma-Tocopherol; 2-Succinylbenzoate; 4-Hydroxybenzoyl-CoA; 2-Succinylbenzoyl-CoA; Phylloquinol; 1,4-Dihydroxy-2-naphthoate; (R)-3-(4-Hydroxyphenyl)lactate; 4-(beta-D-Glucosyloxy)benzoate; all-trans-Nonaprenyl diphosphate; Phytyl diphosphate; 2-Polyprenylphenol; (1R,6R)-6-Hydroxy-2-succinylcyclohexa-2,4-diene-1-carboxylate; Menaquinol; all-trans-Polyprenyl diphosphate; 4-Hydroxy-3-polyprenylbenzoate; Vitamin K1 epoxide; Spirodilactone; Geranylhydroquinone; 2-Phytyl-1,4-naphthoquinone; delta-Tocopherol; beta-Tocopherol; alpha-Tocotrienol; beta-Tocotrienol; gamma-Tocotrienol; delta-Tocotrienol; 1,4-Dihydroxy-2-naphthoyl-CoA; 2-Methyl-6-phytylquinol; 2,3-Dimethyl-5-phytylquinol; 2-Succinyl-5-enolpyruvyl-6-hydroxy-3-cyclohexene-1-carboxylate; Plastoquinol-9; Futalosine; Dehypoxanthine futalosine; Cyclic dehypoxanthine futalosine; 1,4-Dihydroxy-6-naphthoate; Shikonin; 2-Polyprenyl-6-hydroxyphenol; 2-Polyprenyl-6-methoxyphenol; 3,4-Dihydroxy-5-polyprenylbenzoate; 3-Methoxy-4-hydroxy-5-polyprenylbenzoate; 2-Polyprenyl-3-methyl-6-methoxy-1,4-benzoquinone; 2-Polyprenyl-3-methyl-5-hydroxy-6-methoxy-1,4-benzoquinone; 2-Methyl-6-solanyl-1,4-benzoquinol; Geranyl-hydroxybenzoate; 3''-Hydroxy-geranylhydroquinone; Deoxyshikonin; Dihydroechinofuran; Dihydroshikonofuran; Demethylmenaquinol; 2-Methoxy-6-all-trans-polyprenyl-1,4-benzoquinol; 5-Methoxy-2-methyl-3-(all-trans-polyprenyl)benzene-1,4-diol; 2,3-Epoxymenaquinone; 6-Geranylgeranyl-2-methylbenzene-1,4-diol; 6-Geranylgeranyl-2,3-dimethylbenzene-1,4-diol; 3-[(1-Carboxyvinyl)oxy]benzoate; 6-Amino-6-deoxyfutalosine; Demethylphylloquinol; 3-Demethylubiquinol; 2-Carboxy-1,4-naphthoquinone

This pathway is Ubiquinone and other terpenoid-quinone biosynthesis - Alicyclobacillus acidocaldarius subsp. acidocaldarius DSM 446.
KEGG pathway aac00130
Class: Metabolism > Metabolism of cofactors and vitamins

Ubiquinone (UQ), also called coenzyme Q, and plastoquinone (PQ) are electron carriers in oxidative phosphorylation and photosynthesis, respectively. The quinoid nucleus of ubiquinone is derived from the shikimate pathway; 4-hydroxybenzoate is directly formed from chorismate in bacteria, while it can be formed from either chorismate or tyrosine in yeast. The following biosynthesis of terpenoid moiety involves reactions of prenylation, decarboxylation, and three hydroxylations alternating with three methylations. The order of these reactions are somewhat different between bacteria and yeast. Phylloquinone (vitamin K1), menaquinone (vitamin K2), and tocopherol (vitamin E) are fat-soluble vitamins. Phylloquinone is a compound present in all photosynthetic plants serving as a cofactor for photosystem I-mediated electron transport. Menaquinone is an obligatory component of the electron-transfer pathway in bacteria.

[Modules complete in this genome]
Menaquinone biosynthesis, chorismate (+ polyprenyl-PP) => menaquinol (M00116)

[Related pathways]
Oxidative phosphorylation; Phenylalanine, tyrosine and tryptophan biosynthesis; Terpenoid backbone biosynthesis
